Organism: Chondrus crispus. Proteins placed by automatic annotation (unreviewed entries).

Member: molybdopterin synthase (EC 2.8.1.12). Genes: CHC_T00006817001 (R7QQ85)
  2 [molybdopterin-synthase sulfur-carrier protein]-C-terminal-Gly-aminoethanethioate + cyclic pyranopterin phosphate + H2O = molybdopterin + 2 [molybdopterin-synthase sulfur-carrier protein]-C-terminal Gly-Gly + 2 H(+) [RHEA:26333]
Other members. Genes: CHC_T00006202001 (R7QLV7)

Pathway: molybdopterin biosynthesis (cofactor biosynthesis) in Chondrus crispus.
